Gluconeogenesis in Pongo abelii

Class: Carbohydrate biosynthesis. Proteins placed by automatic annotation (unreviewed entries).

Member: phosphoenolpyruvate carboxykinase (GTP) (EC 4.1.1.32). Genes: PCK2 (H2NKU3)
  oxaloacetate + GTP = phosphoenolpyruvate + GDP + CO2 [RHEA:10388]
Member: phosphoenolpyruvate carboxykinase (GTP) (EC 4.1.1.32). Genes: PCK1 (H2P2D9)
  oxaloacetate + GTP = phosphoenolpyruvate + GDP + CO2 [RHEA:10388]
  L-seryl-[protein] + GTP = O-phospho-L-seryl-[protein] + GDP + H(+) [RHEA:64020]
Member: fructose-bisphosphatase (EC 3.1.3.11). Genes: FBP2 (H2PSS1), FBP1 (A0A6D2YB12)
  beta-D-fructose 1,6-bisphosphate + H2O = beta-D-fructose 6-phosphate + phosphate [RHEA:11064]
Member: glucose-6-phosphatase (EC 3.1.3.9). Genes: G6PC2 (H2P7R0), G6PC1 (A0A2J8REQ8)
  D-glucose 6-phosphate + H2O = D-glucose + phosphate [RHEA:16689]
Member: triose-phosphate isomerase (EC 5.3.1.1); methylglyoxal synthase (EC 4.2.3.3). Genes: TPI1 (A0A2J8TBG7)
  D-glyceraldehyde 3-phosphate = dihydroxyacetone phosphate [RHEA:18585]
  dihydroxyacetone phosphate = methylglyoxal + phosphate [RHEA:17937]
Member: pyruvate carboxylase (EC 6.4.1.1). Genes: PC (A0A2J8U066)
  hydrogencarbonate + pyruvate + ATP = oxaloacetate + ADP + phosphate + H(+) [RHEA:20844]
Other members. Genes: G6PC3 (H2NTV5), DKFZp469A0131 (Q5R5F4), DKFZp469I1833 (Q5RAP7), PCK2 (A0A2J8TRI1)
